S-adenosyl-L-methionine biosynthesis in Buphagus erythrorhynchus

Class: Amino-acid biosynthesis. Proteins placed by automatic annotation (unreviewed entries).

Sub-pathway: S-adenosyl-L-methionine from L-methionine
Step 1 of 1: methionine adenosyltransferase (EC 2.5.1.6). Genes: Mat1a (BUPERY_R07010, A0A7L3GZP2), Mat2a (BUPERY_R00216, A0A7L3HN07)
  L-methionine + ATP + H2O = S-adenosyl-L-methionine + phosphate + diphosphate [RHEA:21080]

Not placed at a step:
Other members. Genes: Mat2b (BUPERY_R07361, A0A7L3GWV2)
